EMBL GEMs Mesoaciditoga lauensis cd 1655R DSM 25116: Valine, leucine, and isoleucine metabolism
Organism: Mesoaciditoga lauensis cd 1655R DSM 25116
3 reactions and 1 gene.
The model file names no subsystems; reactions are grouped by the subsystem or pathway that their identifiers have in BiGG, VMH, KEGG or MetaCyc, so a group may be only a fragment of its pathway.

1. Isoleucine transaminase, EC 2.6.1.42
   2-Oxoglutarate + L-Isoleucine <-> (S)-3-Methyl-2-oxopentanoate + L-Glutamate  (cytosol)
   Genes: WP_036225376.1

2. Leucine transaminase, EC 2.6.1.67
   2-Oxoglutarate + L-Leucine <-> 4-Methyl-2-oxopentanoate + L-Glutamate  (cytosol)
   Genes: WP_036225376.1

3. Valine transaminase, EC 2.6.1.6
   2-Oxoglutarate + L-Valine <-> 3-Methyl-2-oxobutanoate + L-Glutamate  (cytosol)
   Genes: WP_036225376.1